A KEGG organism pathway
Organism: Streptomyces pristinaespiralis (Prokaryotes > Bacteria > Actinomycetota > Streptomyces)
Derived from the reference map by orthology, which does not show that the pathway is active here.

Reaction sequence 1
(1) Chorismate => 3-[(1-Carboxyvinyl)oxy]benzoate. Chorismate <=> 3-[(1-Carboxyvinyl)oxy]benzoate + H2O (R10666, EC 4.2.1.151). Catalysed by chorismate dehydratase: SPRI_3291.
(2) 3-[(1-Carboxyvinyl)oxy]benzoate => 6-Amino-6-deoxyfutalosine. S-Adenosyl-L-methionine + 3-[(1-Carboxyvinyl)oxy]benzoate + H2O <=> 6-Amino-6-deoxyfutalosine + L-Methionine + HCO3- (R10667, EC 2.5.1.120). Catalysed by aminodeoxyfutalosine synthase: SPRI_3302.
(3) 6-Amino-6-deoxyfutalosine => Futalosine. 6-Amino-6-deoxyfutalosine + H2O <=> Futalosine + Ammonia (R10695, EC 3.5.4.40). Catalysed by aminodeoxyfutalosine deaminase: SPRI_2221.
(4) Futalosine => Dehypoxanthine futalosine. Futalosine + H2O <=> Dehypoxanthine futalosine + Hypoxanthine (R08587, EC 3.2.2.26). Catalysed by futalosine hydrolase: SPRI_4149.
(5) Dehypoxanthine futalosine => Cyclic dehypoxanthine futalosine. Dehypoxanthine futalosine + S-Adenosyl-L-methionine <=> Cyclic dehypoxanthine futalosine + 5'-Deoxyadenosine + L-Methionine (R08588, EC 1.21.98.1). Catalysed by cyclic dehypoxanthinyl futalosine synthase: SPRI_3289.
(6) Cyclic dehypoxanthine futalosine => 1,4-Dihydroxy-6-naphthoate. Cyclic dehypoxanthine futalosine <=> 1,4-Dihydroxy-6-naphthoate + Glycerone (R08589, EC 4.1.99.29). Catalysed by 5,8-dihydroxy-2-naphthoate synthase: SPRI_4148.

Further reactions
* 4-Hydroxybenzoate + all-trans-Polyprenyl diphosphate => 4-Hydroxy-3-polyprenylbenzoate. all-trans-Polyprenyl diphosphate + 4-Hydroxybenzoate <=> 4-Hydroxy-3-polyprenylbenzoate + Diphosphate (R05000, EC 2.5.1.39). Catalysed by 4-hydroxybenzoate polyprenyltransferase: SPRI_3307.
* 2-Methoxy-6-all-trans-polyprenyl-1,4-benzoquinol => 5-Methoxy-2-methyl-3-(all-trans-polyprenyl)benzene-1,4-diol. S-Adenosyl-L-methionine + 2-Methoxy-6-all-trans-polyprenyl-1,4-benzoquinol <=> S-Adenosyl-L-homocysteine + 5-Methoxy-2-methyl-3-(all-trans-polyprenyl)benzene-1,4-diol (R09737, EC 2.1.1.201). Catalysed by demethylmenaquinone methyltransferase / 2-methoxy-6-polyprenyl-1,4-benzoquinol methylase: SPRI_3287.
* Demethylmenaquinol => Menaquinol. Demethylmenaquinol + S-Adenosyl-L-methionine <=> Menaquinol + S-Adenosyl-L-homocysteine (R09736, EC 2.1.1.163). Catalysed by demethylmenaquinone methyltransferase / 2-methoxy-6-polyprenyl-1,4-benzoquinol methylase: SPRI_3287.
* 4-Hydroxy-3-polyprenylbenzoate => 2-Polyprenylphenol. 2-Polyprenylphenol + CO2 <=> 4-Hydroxy-3-polyprenylbenzoate (R04985, EC 4.1.1.98). Catalysed by 4-hydroxy-3-polyprenylbenzoate decarboxylase: SPRI_3309; flavin prenyltransferase: SPRI_3305.
* Phylloquinone => Phylloquinol. Phylloquinone + NADH + H+ <=> Phylloquinol + NAD+ (R03816, EC 1.6.5.2). Catalysed by NAD(P)H dehydrogenase (quinone): SPRI_5076; NAD(P)H dehydrogenase (quinone): SPRI_1448, SPRI_3247, SPRI_4482.
* Menaquinone => Menaquinol. Menaquinone + H+ + NADH <=> Menaquinol + NAD+ (R02964, EC 1.6.5.2). Catalysed by NAD(P)H dehydrogenase (quinone): SPRI_5076; NAD(P)H dehydrogenase (quinone): SPRI_1448, SPRI_3247, SPRI_4482.
* 3-(4-Hydroxyphenyl)pyruvate => Homogentisate. 3-(4-Hydroxyphenyl)pyruvate + Oxygen <=> Homogentisate + CO2 (R02521, EC 1.13.11.27). Catalysed by 4-hydroxyphenylpyruvate dioxygenase: SPRI_4623.
* 2-Polyprenyl-6-methoxy-1,4-benzoquinone + S-Adenosyl-L-methionine <=> 2-Polyprenyl-3-methyl-6-methoxy-1,4-benzoquinone + S-Adenosyl-L-homocysteine (R08774). Catalysed by demethylmenaquinone methyltransferase / 2-methoxy-6-polyprenyl-1,4-benzoquinol methylase: SPRI_3287.

Name of this pathway: Ubiquinone and other terpenoid-quinone biosynthesis - Streptomyces pristinaespiralis
KEGG pathway spri00130
Class: Metabolism > Metabolism of cofactors and vitamins

Ubiquinone (UQ), also called coenzyme Q, and plastoquinone (PQ) are electron carriers in oxidative phosphorylation and photosynthesis, respectively. The quinoid nucleus of ubiquinone is derived from the shikimate pathway; 4-hydroxybenzoate is directly formed from chorismate in bacteria, while it can be formed from either chorismate or tyrosine in yeast. The following biosynthesis of terpenoid moiety involves reactions of prenylation, decarboxylation, and three hydroxylations alternating with three methylations. The order of these reactions are somewhat different between bacteria and yeast. Phylloquinone (vitamin K1), menaquinone (vitamin K2), and tocopherol (vitamin E) are fat-soluble vitamins. Phylloquinone is a compound present in all photosynthetic plants serving as a cofactor for photosystem I-mediated electron transport. Menaquinone is an obligatory component of the electron-transfer pathway in bacteria.

Modules complete in this genome
* Menaquinone biosynthesis, futalosine pathway (M00930)
